NADPH repair (eukaryotes)

Organism: Spirodela polyrhiza
Source: SpirodelaCyc enzyme list, placed on PMN pathways by enzyme name (computationally predicted pathway/genome database)

Identifier: PWY-8137
Pathway class: Generation of Precursor Metabolites and Energy
Expected taxonomic range: Eukaryota
References: PMID 21994945

Summary (from the reference record of this pathway):
NADPHX is a hydrated form of NADPH, where the hydroxyl group is attached at position 6 of the nicotinamide moiety. NAD(P)H spontaneously hydrates to both the (6S)- and (6R)- isomers. NADHX and NADPHX are inhibitors of several dehydrogenases [PMID 9851831] and it is thus important to eliminate them. This is achieved in eukaryotes by the combined action of two enzymes: EC 4.2.1.93, converts (S)-NADPHX back to NADPH at the expense of ATP. Since both (S)-NADPHX and (R)-NADPHX are formed, but the dehydratase can only dehydrate the S-form, a second enzyme, EC 5.1.99.6, epimerizes the R form to a 60:40 ratio of S/R forms [PMID 21994945]. In prokaryotes the two activities are catalyzed by a single bifunctional enzyme. The dehydratase activity of the prokaryotic enzyme is ADP-dependent, unlike the ATP-dependent eukaryotic enzyme [PMID 21994945] (see NADPH repair (prokaryotes)).

Reaction steps:
1. NADPH + H2O => (S)-NADPHX (RXN-20457; spontaneous)
   follows step 2
2. ATP + (S)-NADPHX => NADPH + ADP + phosphate + H+ (EC 4.2.1.93; RXN-13139)
   enzyme: ATP-dependent NADPH-hydrate dehydratase, encoded by SPIPO6G0077400, SPIPO6G0077300
   follows step 4
3. NADPH + H2O => (R)-NADPHX (RXN-20456; spontaneous)
4. (R)-NADPHX => (S)-NADPHX (EC 5.1.99.6; RXN-13142)
   enzyme: NADPHX epimerase, encoded by SPIPO1G0110500, SPIPO1G0110800

Genes (4): SPIPO6G0077400, SPIPO6G0077300, SPIPO1G0110500, SPIPO1G0110800
